Organism: Gossypium raimondii. Proteins placed by automatic annotation (unreviewed entries).

Sub-pathway: prephenate from chorismate
Step 1 of 1: chorismate mutase (EC 5.4.99.5). Genes: B456_007G080400 (A0A0D2P517), B456_009G062700 (A0A0D2QA73), B456_007G080800 (A0A0D2QNM4), B456_010G118700 (A0A0D2R611), B456_013G090700 (A0A0D2TXY7)
  chorismate = prephenate [RHEA:13897]

Pathway: prephenate biosynthesis (metabolic intermediate biosynthesis) in Gossypium raimondii.
